Organism: Setaria italica
Source: MapMan bin assignment (PLAZA 5.0)

Genes assigned to this bin (2):
- Seita.2G002600
- Seita.9G087700

MapMan bin: Protein biosynthesis > ribosome biogenesis > large ribosomal subunit (LSU) > LSU proteome > component RPL13a
Identifier: 17.1.2.1.14
Parent bin: Protein biosynthesis > ribosome biogenesis > large ribosomal subunit (LSU) > LSU proteome
